MapMan bin: Cell cycle organisation > DNA replication > initiation > CDC45-recruitment factor (MCM10)
Species: Glycine max
Database: MapMan bin assignment (PLAZA 5.0)
Identifier: 13.2.2.3
Parent bin: Cell cycle organisation > DNA replication > initiation

Genes assigned to this bin (1):
- LOC100527758 (protein MCM10 homolog)
